A KEGG organism pathway
Organism: Anaeromyxobacter sp. Fw109-5 (Prokaryotes > Bacteria > Myxococcota > Anaeromyxobacter)
Derived from the reference map by orthology, which does not show that the pathway is active here.

## Genes
* Anae109_R0032: 16S ribosomal RNA [K01977]
* Anae109_R0043: 16S ribosomal RNA [K01977]
* Anae109_R0029: 23S ribosomal RNA [K01980]
* Anae109_R0040: 23S ribosomal RNA [K01980]
* Anae109_R0028: 5S ribosomal RNA [K01985]
* Anae109_R0039: 5S ribosomal RNA [K01985]
* Anae109_2301: ribosomal protein S1 [K02945]
* Anae109_3801: RNA binding S1 domain protein [K02945]
* Anae109_0295: ribosomal protein S2 [K02967]
* Anae109_1917: ribosomal protein S3 [K02982]
* Anae109_1937: RNA-binding S4 domain protein [K02986]
* Anae109_1928: ribosomal protein S5 [K02988]
* Anae109_0122: ribosomal protein S6 [K02990]
* Anae109_1908: ribosomal protein S7 [K02992]
* Anae109_1925: ribosomal protein S8 [K02994]
* Anae109_3436: ribosomal protein S9 [K02996]
* Anae109_1911: ribosomal protein S10 [K02946]
* Anae109_1936: ribosomal protein S11 [K02948]
* Anae109_1907: ribosomal protein S12 [K02950]
* Anae109_1935: ribosomal protein S13 [K02952]
* Anae109_1924: ribosomal protein S14 [K02954]
* Anae109_1145: ribosomal protein S15 [K02956]
* Anae109_1941: ribosomal protein S16 [K02959]
* Anae109_1920: ribosomal protein S17 [K02961]
* Anae109_0121: ribosomal protein S18 [K02963]
* Anae109_1915: ribosomal protein S19 [K02965]
* Anae109_2717: ribosomal protein S20 [K02968]
* Anae109_0759: ribosomal protein S21 [K02970]
* Anae109_2224: ribosomal protein L1 [K02863]
* Anae109_1914: ribosomal protein L2 [K02886]
* Anae109_1851: ribosomal protein L3 [K02906]
* Anae109_1912: ribosomal protein L4/L1e [K02926]
* Anae109_1923: ribosomal protein L5 [K02931]
* Anae109_1926: ribosomal protein L6 [K02933]
* Anae109_0120: ribosomal protein L9 [K02939]
* Anae109_2223: ribosomal protein L10 [K02864]
* Anae109_2225: ribosomal protein L11 [K02867]
* Anae109_2222: ribosomal protein L7/L12 [K02935]
* Anae109_3437: ribosomal protein L13 [K02871]
* Anae109_1921: ribosomal protein L14 [K02874]
* Anae109_1930: ribosomal protein L15 [K02876]
* Anae109_1918: ribosomal protein L16 [K02878]
* Anae109_1939: ribosomal protein L17 [K02879]
* Anae109_1927: ribosomal protein L18 [K02881]
* Anae109_1945: ribosomal protein L19 [K02884]
* Anae109_1882: ribosomal protein L20 [K02887]
* Anae109_4328: ribosomal protein L21 [K02888]
* Anae109_1916: ribosomal protein L22 [K02890]
* Anae109_1913: Ribosomal protein L25/L23 [K02892]
* Anae109_1922: ribosomal protein L24 [K02895]
* Anae109_0124: ribosomal 5S rRNA E-loop binding protein Ctc/L25/TL5 [K02897]
* Anae109_4327: ribosomal protein L27 [K02899]
* Anae109_2515: ribosomal protein L28 [K02902]
* Anae109_1919: ribosomal protein L29 [K02904]
* Anae109_1929: ribosomal protein L30 [K02907]
* Anae109_0733: ribosomal protein L31 [K02909]
* Anae109_2741: ribosomal protein L32 [K02911]
* Anae109_2228: ribosomal protein L33 [K02913]
* Anae109_1881: ribosomal protein L35 [K02916]
* Anae109_1934: ribosomal protein L36 [K02919]

This pathway is Ribosome - Anaeromyxobacter sp. Fw109-5.
KEGG pathway afw03010
Class: Genetic Information Processing > Translation
